One carbon pool by folate - Enterococcus sp. SB12
KEGG pathway enq00670
Organism: Enterococcus sp. SB12 (Prokaryotes > Bacteria > Bacilli > Enterococcus)
Projected from a reference pathway through KEGG orthologs, so not all of it need apply to this organism.
Only part of this genome's gene assignments is listed here.
Class: Metabolism > Metabolism of cofactors and vitamins

## Reactions
* Tetrahydrofolate <=> 5,10-Methylenetetrahydrofolate. 5,10-Methylenetetrahydrofolate + Glycine + H2O <=> Tetrahydrofolate + L-Serine (R00945, EC 2.1.2.1). Catalysed by glycine hydroxymethyltransferase: glyA (RBL01_010085).
* L-Methionine => S-Adenosyl-L-methionine. Orthophosphate + Diphosphate + S-Adenosyl-L-methionine <=> ATP + L-Methionine + H2O (R00177, EC 2.5.1.6). Catalysed by S-adenosylmethionine synthetase: metK (RBL01_011615).
* 5,10-Methenyltetrahydrofolate => Tetrahydrofolate. 5'-Phosphoribosylglycinamide + 5,10-Methenyltetrahydrofolate + H2O <=> 5'-Phosphoribosyl-N-formylglycinamide + Tetrahydrofolate (R04326, EC 2.1.2.2). Catalysed by phosphoribosylglycinamide formyltransferase 1: purN (RBL01_007440).
* 10-Formyltetrahydrofolate <=> Tetrahydrofolate. 10-Formyltetrahydrofolate + 5'-Phosphoribosylglycinamide <=> Tetrahydrofolate + 5'-Phosphoribosyl-N-formylglycinamide (R04325, EC 2.1.2.2). Catalysed by phosphoribosylglycinamide formyltransferase 1: purN.
* 10-Formyltetrahydrofolate <=> Tetrahydrofolate. 10-Formyltetrahydrofolate + 1-(5'-Phosphoribosyl)-5-amino-4-imidazolecarboxamide <=> Tetrahydrofolate + 1-(5'-Phosphoribosyl)-5-formamido-4-imidazolecarboxamide (R04560, EC 2.1.2.3). Catalysed by phosphoribosylaminoimidazolecarboxamide formyltransferase / IMP cyclohydrolase: purH (RBL01_007435).
* L-Homocysteine => L-Methionine. S-Methyl-L-methionine + L-Homocysteine <=> 2 L-Methionine (R11063, EC 2.1.1.10). Catalysed by homocysteine S-methyltransferase: mmuM (RBL01_013580).

## Other genes on the map
* lpdA (RBL01_007365): dihydrolipoyl dehydrogenase [K00382; EC 1.8.1.4]
